Protein lipoylation via endogenous pathway in Candidatus Magnetobacterium bavaricum

Class: Protein modification. Proteins placed by automatic annotation (unreviewed entries).

Sub-pathway: protein N(6)-(lipoyl)lysine from octanoyl-[acyl-carrier-protein]
Step 2 of 2: lipoyl synthase (EC 2.8.1.8). Genes: lipA (MBAV_004755, A0A0F3GMA4), lipA (MBAV_003999, A0A0F3GPB8)
  [[Fe-S] cluster scaffold protein carrying a second [4Fe-4S](2+) cluster] + N(6)-octanoyl-L-lysyl-[protein] + 2 oxidized [2Fe-2S]-[ferredoxin] + 2 S-adenosyl-L-methionine + 4 H(+) = [[Fe-S] cluster scaffold protein] + N(6)-[(R)-dihydrolipoyl]-L-lysyl-[protein] + 4 Fe(3+) + 2 hydrogen sulfide + 2 5'-deoxyadenosine + 2 L-methionine + 2 reduced [2Fe-2S]-[ferredoxin] [RHEA:16585]
